L-lysine biosynthesis V in Globisporangium ultimum
Subsystem of 16bestgem Pythium ultimum, a genome-scale metabolic model of Globisporangium ultimum. It holds 3 reactions and 6 genes.

- L-2-aminoadipate + 2-oxoglutarate <-> L-glutamate + 2-oxoadipate in the cytosol. 2-aminoadipate transaminase, encoded by (PYU1_T007877) or (PYU1_T003079) or (PYU1_T008713) or (PYU1_T008713 and PYU1_T007877).
- (2R)-homocitrate -> cis-homoaconitate + H2O in the cytosol. 2-Hydroxybutane-1,2,4-tricarboxylate hydro-lyase, no gene assigned.
- cis-homoaconitate + H2O -> (1R,2S)-homoisocitrate in the cytosol. Homoisocitrate hydro-lyase, encoded by (PYU1_T004809 and PYU1_T002876) or (PYU1_T002876) or (PYU1_T004809) or (PYU1_T000591).

Genes: PYU1_T007877, PYU1_T003079, PYU1_T008713, PYU1_T004809, PYU1_T002876, PYU1_T000591